Pathway: alpha-Linolenic acid metabolism - Actinobacillus delphinicola
KEGG pathway adp00592
Organism: Actinobacillus delphinicola (Prokaryotes > Bacteria > other Gammaproteobacteria > Actinobacillus)
Derived from the reference map by orthology, which does not show that the pathway is active here.
Class: Metabolism > Lipid metabolism

## Reactions
- Phosphatidylcholine => (9Z,12Z,15Z)-Octadecatrienoic acid. Phosphatidylcholine + H2O <=> 1-Acyl-sn-glycero-3-phosphocholine + (9Z,12Z,15Z)-Octadecatrienoic acid (R07859, EC 3.1.1.4). Catalysed by phospholipase A1/A2: pldA (NCTC12871_01679).
- Phosphatidylcholine => (9Z,12Z,15Z)-Octadecatrienoic acid. Phosphatidylcholine + H2O <=> 2-Acyl-sn-glycero-3-phosphocholine + (9Z,12Z,15Z)-Octadecatrienoic acid (R07860, EC 3.1.1.32). Catalysed by phospholipase A1/A2: pldA.
